Pentose phosphate pathway - Ewingella americana
KEGG pathway eame00030
Organism: Ewingella americana (Prokaryotes > Bacteria > Enterobacteria > Ewingella)
The steps and any description are KEGG's general ones. This genome's genes are matched to them by orthology.
Only part of this genome's gene assignments is listed here.
Class: Metabolism > Carbohydrate metabolism

## Pentose phosphate pathway (Pentose phosphate cycle) (module M00004, complete in this genome)
Step 1: beta-D-Glucose 6-phosphate => D-Glucono-1,5-lactone 6-phosphate. beta-D-Glucose 6-phosphate + NADP+ <=> D-Glucono-1,5-lactone 6-phosphate + NADPH + H+ (R02736, EC 1.1.1.363, 1.1.1.49). Catalysed by glucose-6-phosphate 1-dehydrogenase: zwf (GXP68_09685). Alternatively: beta-D-Glucose 6-phosphate + NAD+ <=> D-Glucono-1,5-lactone 6-phosphate + NADH + H+ (R10907, EC 1.1.1.363). Catalysed by glucose-6-phosphate 1-dehydrogenase: zwf.
Step 2: D-Glucono-1,5-lactone 6-phosphate => 6-Phospho-D-gluconate. D-Glucono-1,5-lactone 6-phosphate + H2O <=> 6-Phospho-D-gluconate (R02035, EC 3.1.1.31). Catalysed by 6-phosphogluconolactonase: pgl (GXP68_09690).
Step 3: 6-Phospho-D-gluconate => D-Ribulose 5-phosphate. 6-Phospho-D-gluconate + NADP+ <=> D-Ribulose 5-phosphate + CO2 + NADPH + H+ (R01528, EC 1.1.1.44). Catalysed by 6-phosphogluconate dehydrogenase: gndA (GXP68_11720). Alternatively: 6-Phospho-D-gluconate + NAD+ <=> D-Ribulose 5-phosphate + CO2 + NADH + H+ (R10221, EC 1.1.1.343). Catalysed by 6-phosphogluconate dehydrogenase: gndA.
Step 4: D-Ribulose 5-phosphate <=> D-Xylulose 5-phosphate (R01529, EC 5.1.3.1). Catalysed by ribulose-phosphate 3-epimerase: rpe (GXP68_01100), GXP68_02480.
Step 5: From the product of step 3: D-Ribulose 5-phosphate <=> D-Ribose 5-phosphate. D-Ribose 5-phosphate <=> D-Ribulose 5-phosphate (R01056, EC 5.3.1.6). Catalysed by ribose 5-phosphate isomerase A: rpiA (GXP68_02915).
Step 6: D-Ribose 5-phosphate + D-Xylulose 5-phosphate <=> Sedoheptulose 7-phosphate + D-Glyceraldehyde 3-phosphate. Sedoheptulose 7-phosphate + D-Glyceraldehyde 3-phosphate <=> D-Ribose 5-phosphate + D-Xylulose 5-phosphate (R01641, EC 2.2.1.1). Catalysed by transketolase: tkt (GXP68_02865), tkt (GXP68_05705), GXP68_06635, GXP68_06640.
Step 7: Sedoheptulose 7-phosphate + D-Glyceraldehyde 3-phosphate <=> D-Erythrose 4-phosphate + D-Fructose 6-phosphate (R08575, EC 2.2.1.2). Catalysed by transaldolase: tal (GXP68_05715), tal (GXP68_17735).
Step 8: D-Erythrose 4-phosphate + D-Xylulose 5-phosphate <=> D-Fructose 6-phosphate + D-Glyceraldehyde 3-phosphate. D-Fructose 6-phosphate + D-Glyceraldehyde 3-phosphate <=> D-Erythrose 4-phosphate + D-Xylulose 5-phosphate (R01067, EC 2.2.1.1). Catalysed by transketolase: tkt, GXP68_06635, GXP68_06640.
Step 9: D-Fructose 6-phosphate <=> alpha-D-Glucose 6-phosphate. alpha-D-Glucose 6-phosphate <=> D-Fructose 6-phosphate (R13199, EC 5.3.1.9). Catalysed by glucose-6-phosphate isomerase: pgi (GXP68_01760).
Step 10: alpha-D-Glucose 6-phosphate <=> beta-D-Glucose 6-phosphate (R02739, EC 5.3.1.9). Catalysed by glucose-6-phosphate isomerase: pgi.

## Formaldehyde assimilation, ribulose monophosphate pathway (module M00345, partly present)
Step 1: D-Ribulose 5-phosphate + Formaldehyde <=> D-arabino-Hex-3-ulose 6-phosphate. Reaction R05338.
Step 2: D-arabino-Hex-3-ulose 6-phosphate <=> D-Fructose 6-phosphate (R05339, EC 5.3.1.27). Catalysed by 6-phospho-3-hexuloisomerase: GXP68_02485.
Step 3: D-Fructose 6-phosphate => D-Fructose 1,6-bisphosphate. ATP + D-Fructose 6-phosphate <=> ADP + D-Fructose 1,6-bisphosphate (R00756, EC 2.7.1.11). Catalysed by 6-phosphofructokinase 1: pfkA (GXP68_20705).
Step 4: D-Fructose 1,6-bisphosphate <=> D-Glyceraldehyde 3-phosphate. D-Fructose 1,6-bisphosphate <=> Glycerone phosphate + D-Glyceraldehyde 3-phosphate (R01068, EC 4.1.2.13). Catalysed by fructose-bisphosphate aldolase, class II: fbaA (GXP68_02880).

## Further reactions
  2-Dehydro-3-deoxy-6-phospho-D-gluconate <=> D-Glyceraldehyde 3-phosphate + Pyruvate (R05605, EC 4.1.2.14). Catalysed by 2-dehydro-3-deoxyphosphogluconate aldolase / (4S)-4-hydroxy-2-oxoglutarate aldolase: GXP68_09695.
  D-Ribose 5-phosphate <=> 5-Phospho-alpha-D-ribose 1-diphosphate. ATP + D-Ribose 5-phosphate <=> AMP + 5-Phospho-alpha-D-ribose 1-diphosphate (R01049, EC 2.7.6.1). Catalysed by ribose-phosphate pyrophosphokinase: GXP68_09430.
  2-Dehydro-3-deoxy-D-gluconate => 2-Dehydro-3-deoxy-6-phospho-D-gluconate. ATP + 2-Dehydro-3-deoxy-D-gluconate <=> ADP + 2-Dehydro-3-deoxy-6-phospho-D-gluconate (R01541, EC 2.7.1.45). Catalysed by 2-dehydro-3-deoxygluconokinase: GXP68_00485.
  D-Fructose 1,6-bisphosphate => D-Fructose 6-phosphate. D-Fructose 1,6-bisphosphate + H2O <=> D-Fructose 6-phosphate + Orthophosphate (R00762, EC 3.1.3.11). Catalysed by fructose-1,6-bisphosphatase II: glpX (GXP68_20670); fructose-1,6-bisphosphatase I: fbp (GXP68_19310).
  alpha-D-Glucose 6-phosphate <=> beta-D-Fructose 6-phosphate (R02740, EC 5.3.1.9). Catalysed by glucose-6-phosphate isomerase: pgi.
  D-Gluconic acid <=> 2-Keto-D-gluconic acid. D-Gluconic acid + NADP+ <=> 2-Keto-D-gluconic acid + NADPH + H+ (R01739, EC 1.1.1.215). Catalysed by glyoxylate/hydroxypyruvate/2-ketogluconate reductase: ghrB (GXP68_00080).
  D-Ribose <=> D-Ribose 5-phosphate. ATP + D-Ribose <=> ADP + D-Ribose 5-phosphate (R01051, EC 2.7.1.15). Catalysed by ribokinase: GXP68_10175, rbsK (GXP68_21080).
  alpha-D-Ribose 1-phosphate <=> D-Ribose 5-phosphate (R01057, EC 5.4.2.2, 5.4.2.7). Catalysed by phosphoglucomutase: pgm (GXP68_15035); phosphopentomutase: GXP68_02835, deoB (GXP68_17855).
  2-Deoxy-D-ribose 1-phosphate <=> 2-Deoxy-D-ribose 5-phosphate (R02749, EC 5.4.2.7). Catalysed by phosphopentomutase: GXP68_02835, deoB.
  2-Deoxy-D-ribose 5-phosphate <=> D-Glyceraldehyde 3-phosphate. 2-Deoxy-D-ribose 5-phosphate <=> D-Glyceraldehyde 3-phosphate + Acetaldehyde (R01066, EC 4.1.2.4). Catalysed by deoxyribose-phosphate aldolase: deoC (GXP68_17865).
  Deoxyribose <=> 2-Deoxy-D-ribose 5-phosphate. 2-Deoxy-D-ribose 5-phosphate + ADP <=> Deoxyribose + ATP (R02750, EC 2.7.1.15). Catalysed by ribokinase: GXP68_10175, rbsK.
  D-Ribose 1,5-bisphosphate => 5-Phospho-alpha-D-ribose 1-diphosphate. D-Ribose 1,5-bisphosphate + ATP <=> 5-Phospho-alpha-D-ribose 1-diphosphate + ADP (R06836, EC 2.7.4.23). Catalysed by ribose 1,5-bisphosphokinase: phnN (GXP68_19055).

## Modules complete in this genome
  Pentose phosphate pathway (Pentose phosphate cycle) (M00004)
  PRPP biosynthesis, ribose-5P => PRPP (M00005)
  Pentose phosphate pathway, oxidative phase, glucose-6P => ribulose-5P (M00006)
  Pentose phosphate pathway, non-oxidative phase, fructose-6P => ribose-5P (M00007)
